GMP biosynthesis in Sphingomonas melonis

Class: Purine metabolism. Proteins placed by automatic annotation (unreviewed entries).

Sub-pathway: GMP from XMP (L-Gln route)
Step 1 of 1: GMP synthase (glutamine-hydrolyzing) (EC 6.3.5.2). Genes: guaA (HD841_001123, A0A7Y9FLC2)
  XMP + L-glutamine + ATP + H2O = GMP + L-glutamate + AMP + diphosphate + 2 H(+) [RHEA:11680]
